# Solute transport > carrier-mediated transport > solute transporter (MTCC)

Organism: Davidia involucrata
Source: MapMan bin assignment (PLAZA 5.0)

Genes assigned to this bin (87):
Dinv04020 Dinv04812 Dinv05115 Dinv05777 Dinv09361 Dinv09665 Dinv10048 Dinv11074 Dinv11223 Dinv11475 Dinv11803 Dinv13393 Dinv13467 Dinv13468 Dinv13620 Dinv13704 Dinv14177 Dinv14477 Dinv14571 Dinv15960 Dinv16121 Dinv16270 Dinv16675 Dinv16899 Dinv17332
Dinv17409 Dinv17454 Dinv18236 Dinv19464 Dinv20331 Dinv20778 Dinv20957 Dinv20986 Dinv21903 Dinv22191 Dinv22880 Dinv22888 Dinv23101 Dinv23204 Dinv23240 Dinv24228 Dinv27997 Dinv28301 Dinv28339 Dinv29535 Dinv30159 Dinv30500 Dinv31038 Dinv31063 Dinv31349
Dinv31607 Dinv32553 Dinv32559 Dinv32987 Dinv33084 Dinv33269 Dinv33291 Dinv33852 Dinv34422 Dinv34920 Dinv35304 Dinv35505 Dinv35518 Dinv36270 Dinv36535 Dinv36747 Dinv37126 Dinv37549 Dinv37880 Dinv38037 Dinv38856 Dinv38893 Dinv38943 Dinv40033 Dinv40280
Dinv40584 Dinv41032 Dinv41106 Dinv41519 Dinv41830 Dinv43451 Dinv43893 Dinv43897 Dinv44391 Dinv44500 Dinv44774 Dinv44846

Identifier: 24.2.13
Parent bin: Solute transport > carrier-mediated transport
